FoF1-type ATP synthase in Rhodospirillum rubrum ATCC 11170

Genome GCF_000013085.1 (Alphaproteobacteria); 9 of 12 orthologous groups present.

- AtpA, FoF1-type ATP synthase, alpha subunit (COG0056; EC 7.1.2.2): RRU_RS06400 (WP_011388979.1, 510 aa)
- AtpD, FoF1-type ATP synthase, beta subunit (COG0055; EC 7.1.2.2): RRU_RS06410 (WP_011388981.1, 474 aa)
- AtpG, FoF1-type ATP synthase, gamma subunit (COG0224; EC 7.1.2.2): RRU_RS06405 (WP_011388980.1, 299 aa)
- AtpH, FoF1-type ATP synthase, delta subunit (COG0712; EC 7.1.2.2): RRU_RS06395 (WP_011388978.1, 186 aa)
- AtpC, FoF1-type ATP synthase, epsilon subunit (COG0355; EC 7.1.2.2): RRU_RS06415 (WP_011388982.1, 134 aa)
- AtpB, FoF1-type ATP synthase, membrane subunit a (COG0356; EC 7.1.2.2): RRU_RS16745 (WP_011390994.1, 241 aa)
- AtpF, FoF1-type ATP synthase, membrane subunit b or b' (COG0711; EC 7.1.2.2): RRU_RS16730 (WP_011390991.1, 182 aa), RRU_RS16735 (WP_011390992.1, 161 aa)
- AtpE, FoF1-type ATP synthase, membrane subunit c/Archaeal/vacuolar-type H+-ATPase, subunit K (COG0636; EC 7.1.2.2): RRU_RS16740 (WP_011390993.1, 75 aa)
- AtpZ, FoF1-type ATP synthase AtpZ/Atp1/AtpQ subunit, putative Ca2+/Mg2+ transporter (COG5336; EC 7.1.2.2): RRU_RS16750 (WP_011390995.1, 123 aa)
Not found in this genome: AtpI (COG3312), Atp1 (COG5756), AtpR (COG5757)
